Mannan Metabolism in Micromonospora inositola DSM 43819
Subsystem of EMBL GEMs Micromonospora inositola DSM 43819, a genome-scale metabolic model of Micromonospora inositola DSM 43819. It holds 3 reactions and 1 gene.
The model file names no subsystems; reactions are grouped by the subsystem or pathway that their identifiers have in BiGG, VMH, KEGG or MetaCyc, so a group may be only a fragment of its pathway.

- H2O + Mannotetraose → D-Mannose + Mannotriose (beta-1,4) in the cytosol. Mannase, encoded by WP_089010745.1.
- H2O + Mannotriose (beta-1,4) → D-Mannose + Mannobiose (beta-1,4) in the cytosol. Mannase, encoded by WP_089010745.1.
- H2O + Mannobiose (beta-1,4) → 2 D-Mannose in the cytosol. Mannase, encoded by WP_089010745.1.